Acetyl-CoA biosynthesis in Rhizobium vallis

Class: Metabolic intermediate biosynthesis. Proteins placed by automatic annotation (unreviewed entries).

Sub-pathway: acetyl-CoA from acetate
Step 1 of 2: acetate kinase (EC 2.7.2.1). Genes: ackA (EFQ99_31100, A0A3S0Y147), ackA (EFQ99_21265, A0A432PHD8)
  acetate + ATP = acetyl phosphate + ADP [RHEA:11352]
